Glyoxylate cycle in Marinobacter oulmenensis

Class: Carbohydrate metabolism. Proteins placed by automatic annotation (unreviewed entries).

Sub-pathway: (S)-malate from isocitrate
Step 2 of 2: malate synthase (EC 2.3.3.9). Genes: glcB (HNR38_002895, A0A840U9I0)
  glyoxylate + acetyl-CoA + H2O = (S)-malate + CoA + H(+) [RHEA:18181]
